Organism: Lactuca sativa
Source: MapMan bin assignment (PLAZA 5.0)

Pathway (19):
Lsat_1_v5_gn_0_46241 Lsat_1_v5_gn_1_10220 Lsat_1_v5_gn_1_3320 Lsat_1_v5_gn_2_114381 Lsat_1_v5_gn_2_94641 Lsat_1_v5_gn_3_125660 Lsat_1_v5_gn_3_54081 Lsat_1_v5_gn_4_140321 Lsat_1_v5_gn_4_43461 Lsat_1_v5_gn_5_108200 Lsat_1_v5_gn_5_33881 Lsat_1_v5_gn_5_51160 Lsat_1_v5_gn_6_104161 Lsat_1_v5_gn_6_20961 Lsat_1_v5_gn_7_9680 Lsat_1_v5_gn_8_151120 Lsat_1_v5_gn_8_41580 Lsat_1_v5_gn_8_55161 Lsat_1_v5_gn_9_73401

Phenylalanine and tyrosine (14):
Lsat_1_v5_gn_1_129680, Lsat_1_v5_gn_2_125800, Lsat_1_v5_gn_2_25321, Lsat_1_v5_gn_2_88180, Lsat_1_v5_gn_2_95461, Lsat_1_v5_gn_4_141381, Lsat_1_v5_gn_4_141440, Lsat_1_v5_gn_4_159620, Lsat_1_v5_gn_4_170081, Lsat_1_v5_gn_6_41301, Lsat_1_v5_gn_7_11520, Lsat_1_v5_gn_7_44561, Lsat_1_v5_gn_9_101761, Lsat_1_v5_gn_9_67680

Tryptophan (10):
Lsat_1_v5_gn_1_28341, Lsat_1_v5_gn_4_183240, Lsat_1_v5_gn_5_122300, Lsat_1_v5_gn_5_186800, Lsat_1_v5_gn_7_109340, Lsat_1_v5_gn_7_97420, Lsat_1_v5_gn_8_11701, Lsat_1_v5_gn_8_12480, Lsat_1_v5_gn_8_34800, Lsat_1_v5_gn_9_19481

MapMan bin: Amino acid metabolism > biosynthesis > shikimate family
Identifier: 4.1.5
Parent bin: Amino acid metabolism > biosynthesis
Child terms with annotated genes: Amino acid metabolism > biosynthesis > shikimate family > shikimate pathway (19); Amino acid metabolism > biosynthesis > shikimate family > phenylalanine and tyrosine (14); Amino acid metabolism > biosynthesis > shikimate family > tryptophan (10)
